ZNF835
Organism: Homo sapiens
Evidence: text mining, prediction, high-throughput screens or automatic expansion of pathway diagrams; not curated as such by hand
Identifier: Q9Y2P0
Protein name: Zinc finger protein 835

Text-mined or predicted regulation:
Transcription factors without a cited paper, each regulates transcription of ZNF835: CTCF, E2F1, EGR1 [PAZAR, DoRothEA confidence D]

Intercellular roles and location: intracellular